Glycine cleavage in Cuniculiplasma divulgatum PM4 JCM 30641

Genome GCF_900090055.1 (Thermoplasmatota); 5 of 5 orthologous groups present.

- GcvP1, Glycine cleavage system protein P (pyridoxal-binding), N-terminal domain (COG0403; EC 1.4.4.2): CPM_RS01955 (WP_077076781.1, 440 aa)
- GcvP2, Glycine cleavage system protein P (pyridoxal-binding), C-terminal domain (COG1003; EC 1.4.4.2): CPM_RS01960 (WP_021789095.1, 472 aa)
- GcvT, Glycine cleavage system protein T (aminomethyltransferase) (COG0404; EC 2.1.2.10): CPM_RS09295 (WP_077076743.1, 349 aa)
- GcvH, Glycine cleavage system protein H (lipoate-binding) (COG0509): CPM_RS01885 (WP_021789109.1, 124 aa)
- Lpd, Dihydrolipoyl dehydrogenase (COG1249; EC 1.8.1.4): CPM_RS00385 (WP_077075782.1, 455 aa), CPM_RS01025 (WP_021789276.1, 440 aa), CPM_RS02805 (WP_021789865.1, 476 aa)
